A KEGG organism pathway
Organism: Flagellimonas cixiensis (Prokaryotes > Bacteria > Bacteroidota > Flagellimonas)
Projected from a reference pathway through KEGG orthologs, so not all of it need apply to this organism.
Only part of this genome's gene assignments is listed here.

## Reactions
- L-Glutamine => Carbamoyl phosphate. 2 ATP + L-Glutamine + HCO3- + H2O <=> 2 ADP + Orthophosphate + L-Glutamate + Carbamoyl phosphate (R00575, EC 6.3.5.5). Catalysed by carbamoyl-phosphate synthase large subunit: carB (ABT310_00365); carbamoyl-phosphate synthase small subunit: carA (ABT310_03005).
- N-Carbamoyl-L-aspartate <=> (S)-Dihydroorotate. (S)-Dihydroorotate + H2O <=> N-Carbamoyl-L-aspartate (R01993, EC 3.5.2.3). Catalysed by dihydroorotase: ABT310_13270, ABT310_13715.
- Orotate + 5-Phospho-alpha-D-ribose 1-diphosphate <=> Orotidine 5'-phosphate. Orotidine 5'-phosphate + Diphosphate <=> Orotate + 5-Phospho-alpha-D-ribose 1-diphosphate (R01870, EC 2.4.2.10). Catalysed by orotate phosphoribosyltransferase: pyrE (ABT310_10200).
- Orotidine 5'-phosphate => UMP. Orotidine 5'-phosphate <=> UMP + CO2 (R00965, EC 4.1.1.23). Catalysed by orotidine-5'-phosphate decarboxylase: pyrF (ABT310_02015).
- dUTP => dUMP. dUTP + H2O <=> dUMP + Diphosphate (R02100, EC 3.6.1.23). Catalysed by dUTP diphosphatase: dut (ABT310_06605).
- UMP <=> UDP. ATP + UMP <=> ADP + UDP (R00158, EC 2.7.4.22). Catalysed by uridylate kinase: pyrH (ABT310_08555).
- UMP => Uridine. UMP + H2O <=> Uridine + Orthophosphate (R00963, EC 3.1.3.5). Catalysed by 5'/3'-nucleotidase: surE (ABT310_04240).
- Uridine => UMP. ATP + Uridine <=> ADP + UMP (R00964, EC 2.7.1.48). Catalysed by uridine kinase: udk (ABT310_01125).
- Uridine => UMP. UTP + Uridine <=> UDP + UMP (R00967). Catalysed by uridine kinase: udk.
- Uridine => UMP. GTP + Uridine <=> GDP + UMP (R00968, EC 2.7.1.48). Catalysed by uridine kinase: udk.
- Uridine => UMP. ITP + Uridine <=> IDP + UMP (R00970). Catalysed by uridine kinase: udk.
- Uridine <=> Uracil. Uridine + Orthophosphate <=> Uracil + alpha-D-Ribose 1-phosphate (R01876, EC 2.4.2.3). Catalysed by uridine phosphorylase: ABT310_14020.
- Uridine => UMP. dGTP + Uridine <=> dGDP + UMP (R01880). Catalysed by uridine kinase: udk.
- Uridine => UMP. dTTP + Uridine <=> dTDP + UMP (R02097). Catalysed by uridine kinase: udk.
- Uridine => UMP. dCTP + Uridine <=> dCDP + UMP (R02327). Catalysed by uridine kinase: udk.
- Uridine => UMP. dUTP + Uridine <=> dUDP + UMP (R02332). Catalysed by uridine kinase: udk.
- dUMP => Deoxyuridine. dUMP + H2O <=> Deoxyuridine + Orthophosphate (R02102, EC 3.1.3.5). Catalysed by 5'/3'-nucleotidase: surE.
- Deoxyuridine <=> Uracil. Deoxyuridine + Orthophosphate <=> Uracil + 2-Deoxy-D-ribose 1-phosphate (R02484, EC 2.4.2.3). Catalysed by uridine phosphorylase: ABT310_14020.
- dTMP => Thymidine. dTMP + H2O <=> Thymidine + Orthophosphate (R01569, EC 3.1.3.5). Catalysed by 5'/3'-nucleotidase: surE.
- Cytidine => CMP. ATP + Cytidine <=> ADP + CMP (R00513, EC 2.7.1.48). Catalysed by uridine kinase: udk.
- CMP => Cytidine. CMP + H2O <=> Cytidine + Orthophosphate (R00511, EC 3.1.3.5). Catalysed by 5'/3'-nucleotidase: surE.
- Cytidine => CMP. UTP + Cytidine <=> UDP + CMP (R00516). Catalysed by uridine kinase: udk.
- CMP <=> CDP. ATP + CMP <=> ADP + CDP (R00512, EC 2.7.4.25). Catalysed by CMP/dCMP kinase: cmk (ABT310_11315).
- dCMP => Deoxycytidine. dCMP + H2O <=> Deoxycytidine + Orthophosphate (R01664, EC 3.1.3.5). Catalysed by 5'/3'-nucleotidase: surE.
- dCMP <=> dCDP. ATP + dCMP <=> ADP + dCDP (R01665, EC 2.7.4.25). Catalysed by CMP/dCMP kinase: cmk.
- Cytidine => CMP. GTP + Cytidine <=> GDP + CMP (R00517, EC 2.7.1.48). Catalysed by uridine kinase: udk.
- Cytidine => CMP. dATP + Cytidine <=> dADP + CMP (R01548). Catalysed by uridine kinase: udk.
- Cytidine => CMP. dGTP + Cytidine <=> dGDP + CMP (R02091). Catalysed by uridine kinase: udk.
- Cytidine => CMP. dCTP + Cytidine <=> dCDP + CMP (R02371). Catalysed by uridine kinase: udk.
- Cytidine => CMP. dUTP + Cytidine <=> dUDP + CMP (R02372). Catalysed by uridine kinase: udk.
- 3'-UMP => Uridine. 3'-UMP + H2O <=> Uridine + Orthophosphate (R01877, EC 3.1.3.6). Catalysed by 5'/3'-nucleotidase: surE.
- 3'-CMP => Cytidine. 3'-CMP + H2O <=> Cytidine + Orthophosphate (R02370, EC 3.1.3.6). Catalysed by 5'/3'-nucleotidase: surE.

Name of this pathway: Pyrimidine metabolism - Flagellimonas cixiensis
KEGG pathway fcx00240
Class: Metabolism > Nucleotide metabolism
